One subsystem of Minicystis-rosea (paromita98/RECONSTRUCTION-OF-GENOME-SCALE-METABOLIC-MODEL), a genome-scale metabolic model of Minicystis rosea: 3 reactions.

reaction | equation | compartment | EC | gene rule | PMID
GDPmannose 3,5-epimerase | GDP-mannose ⇌ GDP-L-galactose | cytosol | 5.1.3.18 | - | -
rxn07493 | H+ + Phosphate + GDP-L-galactose → GDP + L-Galactose 1-phosphate | cytosol | 2.7.7.69 | - | -
rxn07487 | GDP-mannose ⇌ GDP-L-gulose | cytosol | 5.1.3.18 | - | -

Subsystem: VTC2 cycle